EMBL GEMs Myroides injenensis M09 0166: genome-scale metabolic model of Myroides injenensis M09 0166
Built automatically with CarveMe from the RefSeq genome (Machado et al. 2018, PMID 30192979).

The model has 1384 reactions, 1018 metabolites and 564 genes. Metabolites by compartment: cytosol 717, periplasm 164, extracellular space 137.
The model file names no subsystems; reactions are grouped by the subsystem or pathway that their identifiers have in BiGG, VMH, KEGG or MetaCyc, so a group may be only a fragment of its pathway.

Subsystems (reactions, genes):
- Exchange and demand reactions: 137, 0
- Cofactor and Prosthetic Group Biosynthesis: 112, 87
- Transport, Inner Membrane: 108, 30
- Cell Envelope Biosynthesis: 102, 29
- Glycerophospholipid metabolism: 85, 10
- Nucleotide Salvage Pathway: 85, 42
- Transport, Outer Membrane Porin: 67, 3
- Transport: 53, 34
- Transport, extracellular: 45, 30
- Membrane Lipid Metabolism: 42, 23
- Alternate Carbon Metabolism: 35, 31
- Arginine and proline metabolism: 22, 21
- Purine and Pyrimidine Biosynthesis: 22, 21
- Transport, Outer Membrane: 21, 3
- Methionine Metabolism: 21, 13
- Inorganic Ion Transport and Metabolism: 21, 15
- Tyrosine, Tryptophan, and Phenylalanine Metabolism: 20, 21
- Murein Recycling: 18, 12
- Reactions with no subsystem: 17, 11
- Lysine metabolism: 16, 9
- Glycolysis / Gluconeogenesis: 15, 18
- Histidine metabolism: 14, 13
- Valine, leucine, and isoleucine metabolism: 13, 11
- Citric Acid Cycle: 13, 15
- Cysteine Metabolism: 12, 13
- Threonine and Lysine Metabolism: 12, 13
- Oxidative Phosphorylation: 11, 16
- Folate Metabolism: 11, 7
- Lipopolysaccharide Biosynthesis / Recycling: 11, 11
- Glycine and Serine Metabolism: 10, 8
- Nitrogen metabolism: 9, 4
- Murein Biosynthesis: 9, 5
- Aromatic Compound degradation: 8, 1
- Pyruvate metabolism: 8, 7
- Lipids: 7, 7
- Alanine and Aspartate Metabolism: 7, 9
- Pentose phosphate pathway: 7, 6
- Amino acids and related molecules: 7, 4
- 4 hydroxyphenylacetate catabolism: 6, 2
- Tyrosine metabolism: 6, 4
- Vitamins and Cofactor Biosynthesis: 6, 4
- NAD Metabolism: 6, 4
- Energy Metabolism: 5, 2
- Valine, leucine and isoleucine degradation: 5, 3
- Lysine biosynthesis: 4, 3
- Nucleotide Metabolism: 4, 4
- Pyrimidine metabolism: 4, 3
- Central Metabolism: 4, 6
- Methylglyoxal Metabolism: 4, 5
- Anaplerotic Reactions: 4, 5
- Fatty Acid Degradation: 3, 4
- Nucleotides and nucleic acids: 3, 3
- Amino Acid Metabolism: 3, 2
- Glycine, serine and threonine metabolism: 3, 0
- Sterol Biosynthesis: 3, 1
- Fatty acid activation: 3, 2
- Glutamate metabolism: 3, 4
- Glycine, serine, alanine, and threonine metabolism: 3, 3
- Fatty acid synthesis: 3, 2
- PHAs Metabolism: 2, 0
- TCA cycle: 2, 3
- Carbohydrates and related molecules: 2, 1
- Butanoate metabolism: 2, 4
- Membrane bioenergetics: 2, 1
- Purine metabolism: 2, 2
- Folate biosynthesis: 2, 2
- Riboflavin metabolism: 2, 2
- Polyprenyl Metabolism: 2, 1
- Fatty Acid Metabolism: 2, 0
- Glyoxylate and dicarboxylate metabolism: 2, 0
- Galactose metabolism: 2, 0
- Glyoxylate Metabolism: 2, 1
- Glutathione metabolism: 2, 1
- Biomass and maintenance functions: 2, 3
- Gluconeogenesis: 2, 1
- Respiration: 2, 2
- Ubiquinone and other terpenoid-quinone biosynthesis: 1, 1
- Aminosugars metabolism: 1, 0
- Nucleotides: 1, 1
- IMP Biosynthesis: 1, 2
- Stickland Reaction: 1, 0
- Glycerolipid metabolism: 1, 1
- Phenylalanine, tyrosine and tryptophan biosynthesis: 1, 2
- Tetrahydrobiopterin: 1, 1
- One carbon pool by folate: 1, 2
- Membrane Metabolism: 1, 0
- Calvin cycle/Pentose phosphate pathway: 1, 1
- Other Amino Acid Metabolism: 1, 1
- Terpenoid backbone biosynthesis: 1, 1
- Fatty acid elongation: 1, 2
- Channel-type facilitator: 1, 6
- ATP-driven transport: 1, 1
- Nicotinate and nicotinamide metabolism: 1, 1
- Other: 1, 0
- Nitrite metabolism: 1, 1
- Homogentisate Pathway: 1, 1
- Propanoate metabolism: 1, 2
- Vitamin B6 metabolism: 1, 1
- Pentose and glucuronate interconversions: 1, 0
- Fructose and mannose metabolism: 1, 1
- Secondary transporters: 1, 0
- Alanine, aspartate and glutamate metabolism: 1, 0
- FUM transport: 1, 1
- Lipopolysaccharide biosynthesis: 1, 1
- Cofactor and Prosthetic Group Metabolism: 1, 3
- Thiamine metabolism: 1, 1
- Tryptophan metabolism: 1, 2
- Aminosugar metabolism: 1, 1

Biomass reaction Biomass reaction: 0.000215957 10-Formyltetrahydrofolate + 0.497466 L-Alanine + 0.000215957 S-Adenosyl-L-methionine + 0.286451 L-Arginine + 0.233442 L-Asparagine + 0.233442 L-Aspartate + 52.4155 ATP + 0.00504062 Calcium + 0.00504062 Chloride + 0.000557809 Coenzyme A + 9.68419e-05 Co2+ + 0.129292 CTP + 0.000686609 Cu2+ + 0.0886878 L-Cysteine + 0.0253397 DATP + 0.0261638 DCTP + 0.0261638 DGTP + 0.0253397 DTTP + 0.000215957 Flavin adenine dinucleotide oxidized + 0.00650293 Fe2+ + 0.00756142 Fe3+ + 0.254849 L-Glutamine + 0.254849 L-Glutamate + 0.59329 Glycine + 0.208303 GTP + 47.0666 H2O + 0.0917461 L-Histidine + 0.281354 L-Isoleucine + 0.189029 Potassium + 0.436303 L-Leucine + 0.332324 L-Lysine + 0.148832 L-Methionine + 0.00840103 Magnesium + 0.000215957 5,10-Methylenetetrahydrofolate + 0.000669178 Mn2+ + 9.68419e-05 Menaquinol 8 + 0.00177318 Nicotinamide adenine dinucleotide + 0.000432883 Nicotinamide adenine dinucleotide phosphate + 0.179414 L-Phenylalanine + 0.214074 L-Proline + 0.000215957 Pyridoxal 5'-phosphate + 0.000215957 Riboflavin + 0.208977 L-Serine + 0.004201 Sulfate + 0.000215957 5,6,7,8-Tetrahydrofolate + 0.000215957 Thiamine diphosphate + 0.245675 L-Threonine + 0.0550478 L-Tryptophan + 0.133541 L-Tyrosine + 0.0968419 Undecaprenyl-diphospho-N-acetylmuramoyl-(N-acetylglucosamine)-L-ala-D-glu-meso-2,6-diaminopimeloyl-D-ala-D-ala + 0.139553 UTP + 0.409798 L-Valine + 0.000330231 Zinc => 52.2462 ADP + 52.2462 H+ + 52.242 Phosphate + 0.749462 Diphosphate